Organism: Citrus clementina
Source: MapMan bin assignment (PLAZA 5.0)

Genes assigned to this bin (1):
- LOC18040640 (protein MULTIPLE CHLOROPLAST DIVISION SITE 1)

MapMan bin: Cell cycle organisation > organelle division > plastid division > FtsZ ring placement > MinD-interacting factor (MCD1)
Identifier: 13.6.1.2.2
Parent bin: Cell cycle organisation > organelle division > plastid division > FtsZ ring placement
